Pyridoxine 5'-phosphate biosynthesis in Pelistega indica

Class: Cofactor biosynthesis. Proteins placed by automatic annotation (unreviewed entries).

Sub-pathway: pyridoxine 5'-phosphate from D-erythrose 4-phosphate
Step 5 of 5: pyridoxine 5'-phosphate synthase (EC 2.6.99.2). Genes: pdxJ (V757_00225, V8G9C2)
  3-amino-2-oxopropyl phosphate + 1-deoxy-D-xylulose 5-phosphate = pyridoxine 5'-phosphate + phosphate + 2 H2O + H(+) [RHEA:15265]
